Pyrroloquinoline quinone biosynthesis in Roseovarius litoreus

Class: Cofactor biosynthesis. Proteins placed by automatic annotation (unreviewed entries).

Member: pyrroloquinoline-quinone synthase (EC 1.3.3.11). Genes: pqqC (SAMN05443432_102285, A0A1M7CSJ5)
  6-(2-amino-2-carboxyethyl)-7,8-dioxo-1,2,3,4,7,8-hexahydroquinoline-2,4-dicarboxylate + 3 O2 = pyrroloquinoline quinone + 2 H2O2 + 2 H2O + H(+) [RHEA:10692]
Member: PqqA peptide cyclase (EC 1.21.98.4). Genes: pqqE (SAMN05443432_102283, A0A1M7CSJ9)
  [PQQ precursor protein] + S-adenosyl-L-methionine = E-Y cross-linked-[PQQ precursor protein] + 5'-deoxyadenosine + L-methionine + H(+) [RHEA:56836]
Other members. Genes: SAMN05443432_102284 (A0A1M7CSP4), pqqB (SAMN05443432_102286, A0A1M7CSS5), pqqA (SAMN05443432_102287, A0A1M7CSZ0)
